# Fructose and mannose metabolism - Kerstersia gyiorum
KEGG pathway kgy00051
Organism: Kerstersia gyiorum (Prokaryotes > Bacteria > Betaproteobacteria > Kerstersia)
Derived from the reference map by orthology, which does not show that the pathway is active here.
Class: Metabolism > Carbohydrate metabolism

## Reactions
D-Mannose 6-phosphate <=> D-Mannose 1-phosphate (R01818, EC 5.4.2.8). Catalysed by phosphomannomutase / phosphoglucomutase: EHF36_03110.
D-Fructose 1,6-bisphosphate => D-Fructose 6-phosphate. D-Fructose 1,6-bisphosphate + H2O <=> D-Fructose 6-phosphate + Orthophosphate (R00762, EC 3.1.3.11). Catalysed by fructose-1,6-bisphosphatase I: EHF36_05035.
D-Fructose 1,6-bisphosphate <=> D-Glyceraldehyde 3-phosphate. D-Fructose 1,6-bisphosphate <=> Glycerone phosphate + D-Glyceraldehyde 3-phosphate (R01068, EC 4.1.2.13). Catalysed by fructose-bisphosphate aldolase, class I: EHF36_12550.
D-Glyceraldehyde 3-phosphate <=> Glycerone phosphate (R01015, EC 5.3.1.1). Catalysed by triosephosphate isomerase (TIM): EHF36_08045.
D-Fructose 1-phosphate <=> Glycerone phosphate + D-Glyceraldehyde (R02568, EC 4.1.2.13). Catalysed by fructose-bisphosphate aldolase, class I: EHF36_12550.
D-Mannose => D-Mannose 6-phosphate. Protein N(pi)-phospho-L-histidine + D-Mannose <=> Protein histidine + D-Mannose 6-phosphate (R02630, EC 2.7.1.191). Catalysed by mannose PTS system EIIA component: EHF36_07120.
Fructan => D-Fructose. Fructan(n+1) + H2O <=> D-Fructose + Fructan(n) (R00879, EC 3.2.1.80). Catalysed by fructan beta-fructosidase: EHF36_14195.
2-Dehydro-3-deoxy-L-rhamnonate => 2,4-Diketo-3-deoxy-L-fuconate. 2-Dehydro-3-deoxy-L-rhamnonate + NAD+ <=> 2,4-Diketo-3-deoxy-L-fuconate + NADH + H+ (R11339, EC 1.1.1.401). Catalysed by 2-dehydro-3-deoxy-L-rhamnonate dehydrogenase (NAD+): EHF36_16085.
